Organism: Pyrus bretschneideri
Source: PlantRegMap
Method: promoter motif matches that lie in conserved elements or pass the FunTFBS conservation filter

Targets with a functional binding site (FunTFBS) (4):
Pbr010040.2, Pbr012819.1, Pbr019790.1, Pbr025468.1

Targets with a motif in a conserved element (14):
Pbr000185.1, Pbr009942.1, Pbr010632.1, Pbr010745.3, Pbr010799.1, Pbr014164.1, Pbr019675.1, Pbr020818.1, Pbr020896.1, Pbr024562.1, Pbr025956.1, Pbr032937.1, Pbr037421.1, Pbr041752.1

Regulon: Pbr036688.1 targets
